NAD(+) biosynthesis in Aequorivita lipolytica

Class: Cofactor biosynthesis. Proteins placed by automatic annotation (unreviewed entries).

Sub-pathway: iminoaspartate from L-aspartate (oxidase route)
Step 1 of 1: L-aspartate oxidase (EC 1.4.3.16). Genes: nadB (ESV24_06865, A0A5C6YRN0)
  L-aspartate + O2 = iminosuccinate + H2O2 [RHEA:25876]

Sub-pathway: quinolinate from L-kynurenine
Step 1 of 3: kynurenine 3-monooxygenase (EC 1.14.13.9). Genes: kmo (ESV24_10735, A0A5C6YMZ1)
  L-kynurenine + NADPH + O2 + H(+) = 3-hydroxy-L-kynurenine + NADP(+) + H2O [RHEA:20545]
Step 2 of 3: kynureninase (EC 3.7.1.3). Genes: kynU (ESV24_10740, A0A5C6YMX7)
  3-hydroxy-L-kynurenine + H2O = 3-hydroxyanthranilate + L-alanine + H(+) [RHEA:25143]
  L-kynurenine + H2O = anthranilate + L-alanine + H(+) [RHEA:16813]
Step 3 of 3: 3-hydroxyanthranilate 3,4-dioxygenase (EC 1.13.11.6). Genes: nbaC (ESV24_03220, A0A5C6YT62)
  3-hydroxyanthranilate + O2 = (2Z,4Z)-2-amino-3-carboxymuconate 6-semialdehyde [RHEA:17953]

Sub-pathway: quinolinate from iminoaspartate
Step 1 of 1: quinolinate synthase (EC 2.5.1.72). Genes: nadA (ESV24_06860, A0A5C6YQ91)
  iminosuccinate + dihydroxyacetone phosphate = quinolinate + phosphate + 2 H2O + H(+) [RHEA:25888]

Sub-pathway: nicotinate D-ribonucleotide from quinolinate
Step 1 of 1: nicotinate-nucleotide diphosphorylase (carboxylating) (EC 2.4.2.19). Genes: nadC (ESV24_13335, A0A5C6YM08)
  nicotinate beta-D-ribonucleotide + CO2 + diphosphate = quinolinate + 5-phospho-alpha-D-ribose 1-diphosphate + 2 H(+) [RHEA:12733]

Sub-pathway: deamido-NAD(+) from nicotinate D-ribonucleotide
Step 1 of 1: nicotinate-nucleotide adenylyltransferase (EC 2.7.7.18). Genes: nadD (ESV24_02940, A0A5C6YT15)
  nicotinate beta-D-ribonucleotide + ATP + H(+) = deamido-NAD(+) + diphosphate [RHEA:22860]

Sub-pathway: NAD(+) from deamido-NAD(+) (ammonia route)
Step 1 of 1: NAD(+) synthase (EC 6.3.1.5). Genes: nadE (ESV24_01910, A0A5C6YUB3)
  deamido-NAD(+) + NH4(+) + ATP = AMP + diphosphate + NAD(+) + H(+) [RHEA:21188]
